Ergosterol biosynthesis in Rhizoctonia solani AG-1 IB

Class: Steroid metabolism. Proteins placed by automatic annotation (unreviewed entries).

Other members. Genes: RSOLAG1IB_06937 (A0A0B7FBG5)
